Organism: Daucus carota
Source: MapMan bin assignment (PLAZA 5.0)

Genes assigned to this bin (1):
- DCAR_026818

MapMan bin: RNA biosynthesis > RNA polymerase II-dependent transcription > transcription co-activation > MEDIATOR complex > tail module > component MED3/MED27
Identifier: 15.3.4.4.3.2
Parent bin: RNA biosynthesis > RNA polymerase II-dependent transcription > transcription co-activation > MEDIATOR complex > tail module
